Benzoate degradation in unclassified Tyzzerella (metagenomic species pangenome msp_0767)
Subsystem of Gut microbiome atlas model msp_0767, a genome-scale metabolic model of unclassified Tyzzerella (metagenomic species pangenome msp_0767). It holds 6 reactions.
The model file names no subsystems; reactions are grouped by the subsystem or pathway that their identifiers have in BiGG, VMH, KEGG or MetaCyc, so a group may be only a fragment of its pathway.

1. 4-hydroxybenzoate,NADPH:oxygen oxidoreductase (1-hydroxylating,, EC 1.14.13.64
   NADPH + O2 + 2 H+ + 4-Hydroxybenzoate -> H2O + NADP + CO2 + Quinol  (cytosol)

2. Glutaconyl-1-CoA carboxy-lyase, EC 4.1.1.70
   H+ + Glutaconyl-1-CoA -> CO2 + Crotonyl-CoA  (cytosol)

3. 4-Carboxymuconolactone carboxy-lyase, EC 4.1.1.44
   H+ + 4-Carboxymuconolactone <-> CO2 + 3-oxoadipate-enol-lactone  (cytosol)

4. 4-Carboxymethylbut-3-en-4-olide enol-lactonohydrolase, EC 3.1.1.24
   H2O + 3-oxoadipate-enol-lactone -> H+ + 3-Oxoadipate  (cytosol)

5. 2-Hydroxy-2-hydropyrone-4,6-dicarboxylate:NAD+ 6-oxidoreductase, EC 1.2.1.45
   NAD + 2-Hydroxy-2-hydropyrone-4,6-dicarboxylate -> NADH + H+ + 2-Pyrone-4,6-dicarboxylate  (cytosol)

6. 2-Hydroxy-2-hydropyrone-4,6-dicarboxylate:NADP+ 6-oxidoreductase, EC 1.2.1.45
   NADP + 2-Hydroxy-2-hydropyrone-4,6-dicarboxylate <-> NADPH + H+ + 2-Pyrone-4,6-dicarboxylate  (cytosol)